# Other types of O-glycan biosynthesis - Coenobita brevimanus (land hermit crab)
KEGG pathway cbrm00514
Organism: Coenobita brevimanus (land hermit crab)
Projected from a reference pathway through KEGG orthologs, so not all of it need apply to this organism.
Only part of this genome's gene assignments is listed here.
Class: Metabolism > Glycan biosynthesis and metabolism

[Reactions]
UDP-N-acetyl-D-glucosamine + G13052 <=> UDP + G13053 (R09296, EC 2.4.1.222). Catalysed by fringe: fng (145413456).
